# EGF Signalling Pathway (SMP0120948, PW122211)

Organism: Rattus norvegicus
Category: Protein Pathway / Growth Factor; Gene Regulatory; Kinase Signaling; Cellular Response

## Description
Epidermal growth factor (EGF) is a potent polypeptide mitogen that initiates its biological activity by interacting with the cell surface. The E G F receptors are both transmembrane proteins with cytosolically exposed tyrosine specific protein kinases which are stimulated by ligand binding. Current data strongly suggests that these kinases are causally linked to many if not all of the biological activities of the EGF receptors. Transmembrane signalling is the result of a composite of ligand-receptor interactions in the endosome (stimulation) and modifications of the primary or quaternary structure of the receptor (activation).

## Steps
1. phosphatidylinositol 4,5-diphosphate => 1,2-diacylglycerol; in Cytoplasm
2. Guanosine triphosphate => Guanosine 3',5'-bis(diphosphate); in Cytoplasm
3. phosphatidylinositol 4,5-diphosphate => Inositol 1,4,5-trisphosphate; in Cytoplasm

## Regulation
1-phosphatidylinositol 4,5-bisphosphate phosphodiesterase gamma_1 activates (+) phosphatidylinositol 4,5-diphosphate
Tyrosine-protein kinase JAK1 activates (+) Signal transducer and activator of transcription 1-alpha/beta
Tyrosine-protein kinase JAK1 activates (+) Signal transducer and activator of transcription 3 (Stat3)
GTPase HRas with GTP activates (+) GTPase HRas with GDP, Phosphate
GTPase HRas (Hras) with GTP activates (+) RAF proto-oncogene serine/threonine-protein kinase (Raf1) without zinc
1,2-diacylglycerol activates (+) Protein kinase C complex (Prkcb, Prkca)
Protein kinase C complex (Prkcb, Prkca) activates (+) ETS domain-containing protein Elk_1
Mitogen-activated protein kinase 3 (Mapk3) activates (+) ETS domain-containing protein Elk_1
Epidermal growth factor receptor (Erbb4) activates (+) Tyrosine-protein kinase JAK1
GTPase HRas (Hras) with GTP activates (+) Mitogen-activated protein kinase kinase kinase 1 (Map3k1) without Magnesium
pro-epidermal growth factor activates (+) Epidermal growth factor receptor (Erbb4)
Epidermal growth factor receptor (Erbb4) activates (+) Growth factor receptor-bound protein 2 (Grb2)
Epidermal growth factor receptor (Erbb4) activates (+) SHC-transforming protein 1 (Shc1)
Epidermal growth factor receptor (Erbb4) activates (+) Son of sevenless homolog 1
Epidermal growth factor receptor (Erbb4) activates (+) Ras GTPase-activating protein 1 (Rasa1)
Son of sevenless homolog 1 activates (+) Guanosine triphosphate
RAF proto-oncogene serine/threonine-protein kinase (Raf1) without zinc activates (+) Dual specificity mitogen-activated protein kinase kinase 1 (Map2k1)
Mitogen-activated protein kinase kinase kinase 1 (Map3k1) without Magnesium activates (+) Dual specificity mitogen-activated protein kinase kinase 1 (Map2k1)
Signal transducer and activator of transcription 3 (Stat3) activates (+) STATs (Stat3, Stat5a)
ETS domain-containing protein Elk_1 activates (+) FOS,JUN Complex (Fos, Jun)
Casein kinase II subunit alpha (Csnk2a1) activates (+) Serum response factor (Srf)
Ras GTPase-activating protein 1 (Rasa1) activates (+) GTPase HRas (Hras) with GDP, Phosphate
Dual specificity mitogen-activated protein kinase kinase 1 (Map2k1) activates (+) Mitogen-activated protein kinase 3 (Mapk3)
Mitogen-activated protein kinase kinase kinase 1 (Map3k1) without Magnesium activates (+) Dual specificity mitogen-activated protein kinase kinase 4
Dual specificity mitogen-activated protein kinase kinase 4 activates (+) Mitogen-activated protein kinase 8 (Mapk8) without Magnesium
Mitogen-activated protein kinase 8 (Mapk8) without Magnesium activates (+) FOS,JUN Complex (Fos, Jun)
Inositol 1,4,5-trisphosphate activates (+) Calcium

## Proteins
Signal transducer and activator of transcription 3 (Stat3, P52631); Pro-epidermal growth factor (Egf, Q63183); Protein kinase C beta type (Prkcb, P68403); Protein kinase C alpha type (Prkca, P05696); Dual specificity mitogen-activated protein kinase kinase 7 (Map2k7, Q4KSH7); Mitogen-activated protein kinase 8 (Mapk8, P49185); Casein kinase II subunit alpha (Csnk2a1, Q5BKC1); Transcription factor AP-1 (Jun, P17325); 1-phosphatidylinositol 4,5-bisphosphate phosphodiesterase gamma-1 (Plcg1, P10686); Ras GTPase-activating protein 1 (Rasa1, P50904); RAF proto-oncogene serine/threonine-protein kinase (Raf1, P11345); Proto-oncogene c-Fos (Fos, Q4FDN1); ETS domain-containing protein Elk-1 (Elk1, A4GTP4); SHC-transforming protein 1 (Shc1, Q5M824); GTPase HRas (Hras, Q5RJJ8); Receptor tyrosine-protein kinase erbB-4 (Erbb4, Q9Z2N7); Mitogen-activated protein kinase kinase kinase 1 (Map3k1, Q62925); Tyrosine-protein kinase JAK2 (Jak2, Q62689); Serum response factor (Srf, D3ZHH8); Growth factor receptor-bound protein 2 (Grb2, Q5BKA7); Ras-specific guanine nucleotide-releasing factor 1 (Rasgrf1, P28818); Mitogen-activated protein kinase 3 (Mapk3, Q9JJ13); Dual specificity mitogen-activated protein kinase kinase 1 (Map2k1, Q5EBD5); Signal transducer and activator of transcription 5A (Stat5a, Q62771)

## Metabolites
1,2-diacylglycerol; Calcium; Guanosine 3',5'-bis(diphosphate); Guanosine triphosphate; Inositol 1,4,5-trisphosphate; phosphatidylinositol 4,5-diphosphate

## References
PMID 1524680, PMID 3000782, PMID 3262867, PMID 9553078, PMID 15355992, PMID 2025425, PMID 2840660, PMID 8392838, PMID 7518429, PMID 3387228, PMID 3666147, PMID 9566962, PMID 3755379, PMID 2428667, PMID 3345563